UMP biosynthesis via de novo pathway in Bifidobacterium biavatii DSM 23969

Class: Pyrimidine metabolism. Proteins placed by automatic annotation (unreviewed entries).

Sub-pathway: (S)-dihydroorotate from bicarbonate
Step 1 of 3: carbamoyl-phosphate synthase (glutamine-hydrolyzing) (EC 6.3.5.5); glutaminase (EC 3.5.1.2). Genes: carA (BBIA_0389, A0A087A1Q7)
  hydrogencarbonate + L-glutamine + 2 ATP + H2O = carbamoyl phosphate + L-glutamate + 2 ADP + phosphate + 2 H(+) [RHEA:18633]
  L-glutamine + H2O = L-glutamate + NH4(+) [RHEA:15889]
Step 1 of 3: carbamoyl-phosphate synthase (glutamine-hydrolyzing) (EC 6.3.5.5); carbamoyl-phosphate synthase (ammonia) (EC 6.3.4.16). Genes: carB (BBIA_0387, A0A087A1Q6)
  hydrogencarbonate + L-glutamine + 2 ATP + H2O = carbamoyl phosphate + L-glutamate + 2 ADP + phosphate + 2 H(+) [RHEA:18633]
  hydrogencarbonate + NH4(+) + 2 ATP = carbamoyl phosphate + 2 ADP + phosphate + 2 H(+) [RHEA:18029]
Step 2 of 3: aspartate carbamoyltransferase (EC 2.1.3.2). Genes: pyrB (BBIA_2508, A0A086ZQN7)
  carbamoyl phosphate + L-aspartate = N-carbamoyl-L-aspartate + phosphate + H(+) [RHEA:20013]

Sub-pathway: UMP from orotate
Step 1 of 2: orotate phosphoribosyltransferase (EC 2.4.2.10). Genes: pyrE (BBIA_2514, A0A086ZQP3)
  orotidine 5'-phosphate + diphosphate = orotate + 5-phospho-alpha-D-ribose 1-diphosphate [RHEA:10380]
Step 2 of 2: orotidine-5'-phosphate decarboxylase (EC 4.1.1.23). Genes: pyrF (BBIA_2511, A0A086ZQP0), gmk (BBIA_0386, A0A087A1Q5)
  orotidine 5'-phosphate + H(+) = UMP + CO2 [RHEA:11596]

Not placed at a step:
Member. Genes: pyrD (BBIA_2513, A0A086ZQP2)
  (S)-dihydroorotate + A = orotate + AH2 [RHEA:18073]
